Oxidative phosphorylation in Actinokineospora spheciospongiae

Class: Energy metabolism. Proteins placed by automatic annotation (unreviewed entries).

Member: cytochrome-c oxidase (EC 7.1.1.9). Genes: UO65_1720 (W7IRF8)
  4 Fe(II)-[cytochrome c] + O2 + 8 H(+)(in) = 4 Fe(III)-[cytochrome c] + 2 H2O + 4 H(+)(out) [RHEA:11436]
